MapMan bin: Protein modification > phosphorylation > AGC protein kinase superfamily > protein kinase (AGC-VII/NDR)
Species: Chenopodium quinoa
Database: MapMan bin assignment (MapMan store resource 546)
Identifier: 18.4.6.4
Parent bin: Protein modification > phosphorylation > AGC protein kinase superfamily

Genes assigned to this bin (8):
- aur62002147-ra
- aur62009112-ra
- aur62009113-ra
- aur62011862-ra
- aur62015558-ra
- aur62024705-ra
- aur62039149-ra
- aur62039150-ra
